# CALCR
Organism: Bos taurus

Ligands in cell-cell communication lists:
ADM (Pro-adrenomedullin): listed by ConnectomeDB2025; inferred from the human pair; PMID 12565884
CALCA (Calcitonin): listed by ConnectomeDB2025; inferred from the human pair; PMID 15692146
IAPP (Islet amyloid polypeptide): listed by ConnectomeDB2025; inferred from the human pair; PMID 10342886, 16531504, 25409149, 9487987
MBL2: listed by ConnectomeDB2025; inferred from the human pair; PMID 11560994